Type III secretion system in Phascolarctobacterium faecium JCM 30894

Genome GCF_003945365.1 (Negativicutes); 1 of 37 orthologous groups present.

- MltE, Lytic murein transglycosylase or regulatory protein (may contain LysM/invasin domain), includes type III secretion system proteins IagB/IpgF/YsaH (COG0741): PFJ30894_RS11325 (WP_231997910.1, 201 aa)
Not found in this genome: FlgN (COG3418), LcrH (COG6021), LcrQ (COG6030), SctA (COG6009), SctB (COG6010), SctD (COG6011), SctE (COG5613), SctF (COG6012), SctG (COG3126), SctI (COG6013), SctJ (COG4669), SctK (COG6014), SctL (COG1317), SctN (COG1157), SctO (COG6015), SctP (COG6016), SctQ (COG1886), SctR (COG4790), SctS (COG4794), SctT (COG4791), SctU (COG4792), SctV (COG4789), SctW (COG6017), SycN (COG6023), TyeA (COG6024), YlqH (COG2257), YopE (COG6025), YopH (COG5599), YopM (COG4886), YopP (COG6026), YopR (COG6028), YopT (COG6029), YscB (COG6020), YscE (COG6019), YscG (COG6018), YscX (COG6022)
